Organism: Leptospira congkakensis. Proteins placed by automatic annotation (unreviewed entries).

Member: apolipoprotein N-acyltransferase (EC 2.3.1.269). Genes: lnt (EHQ69_16850, A0A4Z1A262), lnt (EHQ69_14630, A0A4Z1A468)
  N-terminal S-1,2-diacyl-sn-glyceryl-L-cysteinyl-[lipoprotein] + a glycerophospholipid = N-acyl-S-1,2-diacyl-sn-glyceryl-L-cysteinyl-[lipoprotein] + a 2-acyl-sn-glycero-3-phospholipid + H(+) [RHEA:48228]

Pathway: lipoprotein biosynthesis (N-acyl transfer) (protein modification) in Leptospira congkakensis.
